Hydrogen sulfide biosynthesis in Pseudomonas helleri

Class: Sulfur metabolism. Proteins placed by automatic annotation (unreviewed entries).

Sub-pathway: sulfite from sulfate
Step 1 of 3: sulfate adenylyltransferase (EC 2.7.7.4). Genes: cysD (GHO30_03735, A0A0J6J3M9)
  sulfate + ATP + H(+) = adenosine 5'-phosphosulfate + diphosphate [RHEA:18133]
Step 1 of 3: sulfate adenylyltransferase (EC 2.7.7.4); adenylyl-sulfate kinase (EC 2.7.1.25). Genes: cysN (GHO30_03730, A0A0J6IFQ5)
  sulfate + ATP + H(+) = adenosine 5'-phosphosulfate + diphosphate [RHEA:18133]
  adenosine 5'-phosphosulfate + ATP = 3'-phosphoadenylyl sulfate + ADP + H(+) [RHEA:24152]
